EMBL GEMs Rubritalea marina DSM 17716: Anaplerotic Reactions
Organism: Rubritalea marina DSM 17716
4 reactions and 6 genes.
The model file names no subsystems; reactions are grouped by the subsystem or pathway that their identifiers have in BiGG, VMH, KEGG or MetaCyc, so a group may be only a fragment of its pathway.

- H2O + Diphosphate => H+ + 2 Phosphate in the cytosol. Inorganic diphosphatase (EC 3.6.1.1), encoded by WP_018969272.1 or WP_018969411.1 or WP_018969918.1 or WP_018970774.1.
- H2O + Inorganic triphosphate => H+ + Phosphate + Diphosphate in the cytosol. Inorganic triphosphatase (EC 3.6.1.25), encoded by WP_018969272.1 or WP_018969918.1 or WP_018970774.1.
- CO2 + H2O + Phosphoenolpyruvate => H+ + Oxaloacetate + Phosphate in the cytosol. Phosphoenolpyruvate carboxylase (EC 4.1.1.31), encoded by WP_018970123.1.
- ATP + Oxaloacetate => ADP + CO2 + Phosphoenolpyruvate in the cytosol. Phosphoenolpyruvate carboxykinase (EC 4.1.1.49), encoded by WP_018970543.1.